Ascorbate and aldarate metabolism in Prevotella sp. 109 & CAG:255 (metagenomic species pangenome msp_0067)
Subsystem of Gut microbiome atlas model msp_0067, a genome-scale metabolic model of Prevotella sp. 109 & CAG:255 (metagenomic species pangenome msp_0067). It holds 8 reactions.
The model file names no subsystems; reactions are grouped by the subsystem or pathway that their identifiers have in BiGG, VMH, KEGG or MetaCyc, so a group may be only a fragment of its pathway.

1. 5-Dehydro-4-deoxy-D-glucarate tartronate-semialdehyde-lyase, EC 4.1.2.20
   5-Dehydro-4-deoxy-D-glucarate ⇌ Pyruvate + Tartronate semialdehyde  (cytosol)

2. rxn02346, EC 4.1.2.20
   Pyruvate + Tartronate semialdehyde ⇌ 2-Dehydro-3-deoxy-D-glucarate  (cytosol)

3. L-Gulono-1,4-lactone lactonohydrolase, EC 3.1.1.17, 3.1.1.25
   H2O + L-Gulonolactone → H+ + Gulonate  (cytosol)

4. D-Glucuronolactone:NAD+ oxidoreductase, EC 1.2.1.3
   2 H2O + NAD + Glucurone → NADH + 3 H+ + D-Glucarate  (cytosol)

5. L-Dehydroascorbate lactonohydrolase, EC 3.1.1.17
   H2O + Dehydroascorbate → H+ + 2,3-Dioxo-L-gulonate  (cytosol)

6. rxn07486, EC 2.7.1.69
   L-Ascorbate + H+ + Protein N-pros-phosphohistidine → Protein histidine + L-Ascorbate 6-phosphate  (cytosol)

7. rxn07489, EC 3.1.3.-
   H2O + L-Galactose 1-phosphate → Phosphate + H+ + L-Galactose  (cytosol)

8. rxn07490, EC 1.1.1.122
   NAD + L-Galactose ⇌ NADH + H+ + L-Galactono-1,4-lactone  (cytosol)